Organism: Secale cereale
Source: MapMan bin assignment (PLAZA 5.0)

Genes assigned to this bin (6):
GWHGASIY004867, GWHGASIY004901, GWHGASIY027946, GWHGASIY014690, GWHGASIY000627, GWHGASIY002695

MapMan bin: Phytohormone action > signalling peptides > NCRP (non-cysteine-rich-peptide) category > CIF-peptide activity > CIF-precursor polypeptide
Identifier: 11.10.1.4.2
Parent bin: Phytohormone action > signalling peptides > NCRP (non-cysteine-rich-peptide) category > CIF-peptide activity
